# Fructose and mannose metabolism - Spiroplasma gladiatoris
KEGG pathway sgq00051
Organism: Spiroplasma gladiatoris (Prokaryotes > Bacteria > Mycoplasmatota > Spiroplasma)
Genes are placed on KEGG's reference pathway by orthology. The organism may not use every step.
Only part of this genome's gene assignments is listed here.
Class: Metabolism > Carbohydrate metabolism

## Reactions
D-Fructose => D-Fructose 6-phosphate. ATP + D-Fructose <=> ADP + D-Fructose 6-phosphate (R00760, EC 2.7.1.4). Catalysed by fructokinase: scrK (SGLAD_v1c05620).
D-Fructose 6-phosphate => D-Fructose 1,6-bisphosphate. ATP + D-Fructose 6-phosphate <=> ADP + D-Fructose 1,6-bisphosphate (R00756, EC 2.7.1.11). Catalysed by 6-phosphofructokinase 1: pfkA (SGLAD_v1c02230).
D-Fructose 1,6-bisphosphate => D-Fructose 6-phosphate. D-Fructose 1,6-bisphosphate + H2O <=> D-Fructose 6-phosphate + Orthophosphate (R00762, EC 3.1.3.11). Catalysed by fructose-1,6-bisphosphatase II: glpX (SGLAD_v1c02950).
D-Glyceraldehyde 3-phosphate <=> Glycerone phosphate (R01015, EC 5.3.1.1). Catalysed by triosephosphate isomerase (TIM): tpiA (SGLAD_v1c01940).
D-Fructose 1-phosphate => D-Fructose 1,6-bisphosphate. ATP + D-Fructose 1-phosphate <=> ADP + D-Fructose 1,6-bisphosphate (R13203, EC 2.7.1.56). Catalysed by 1-phosphofructokinase: fruK (SGLAD_v1c04570), fruK (SGLAD_v1c06600).
D-Fructose => D-Fructose 1-phosphate. Protein N(pi)-phospho-L-histidine + D-Fructose <=> Protein histidine + D-Fructose 1-phosphate (R03232, EC 2.7.1.202). Catalysed by fructose PTS system EIIBC or EIIC component: fruA (SGLAD_v1c04580).
D-Allose 6-phosphate <=> D-Allulose 6-phosphate (R09030, EC 5.3.1.6). Catalysed by ribose 5-phosphate isomerase B: rpiB (SGLAD_v1c00590).
D-Mannitol 1-phosphate <=> D-Fructose 6-phosphate. D-Mannitol 1-phosphate + NAD+ <=> D-Fructose 6-phosphate + NADH + H+ (R00758, EC 1.1.1.17). Catalysed by mannitol-1-phosphate 5-dehydrogenase: mtlD (SGLAD_v1c09080).
Mannitol => D-Mannitol 1-phosphate. Protein N(pi)-phospho-L-histidine + Mannitol <=> Protein histidine + D-Mannitol 1-phosphate (R02704, EC 2.7.1.197). Catalysed by mannitol PTS system EIIA component: cmtB (SGLAD_v1c02660); mannitol PTS system EIICBA or EIICB component: cmtA (SGLAD_v1c02650), cmtA (SGLAD_v1c09060).
